Organism: Olea europaea
Source: MapMan bin assignment (PLAZA 5.0)

Genes assigned to this bin (2):
- Oeu029421.1
- Oeu060085.1

MapMan bin: RNA processing > ribonuclease activities > RNA-dependent RNase P complex > component RPP29/POP4
Identifier: 16.6.3.4
Parent bin: RNA processing > ribonuclease activities > RNA-dependent RNase P complex
